A KEGG organism pathway
Organism: Solanum pennellii (Eukaryotes > Plants > Eudicots > Nightshade family)
Projected from a reference pathway through KEGG orthologs, so not all of it need apply to this organism.

## Reaction sequence 1
(1) Palmitoyl-CoA => 3-Dehydrosphinganine. Palmitoyl-CoA + L-Serine <=> 3-Dehydrosphinganine + CoA + CO2 (R01281, EC 2.3.1.50). Catalysed by serine palmitoyltransferase: 107003023, 107014844, 107021896, 107022753, 107027033.
(2) 3-Dehydrosphinganine => Sphinganine. Sphinganine + NADP+ <=> 3-Dehydrosphinganine + NADPH + H+ (R02978, EC 1.1.1.102). Catalysed by 3-dehydrosphinganine reductase: 107023545, 107027913.
(3) Sphinganine => Dihydroceramide. Acyl-CoA + Sphinganine <=> CoA + Dihydroceramide (R06517, EC 2.3.1.291, 2.3.1.297). Catalysed by very-long-chain ceramide synthase: 107012235, 107014650, 107020389; ceramide synthase: 107013278.
(4) Dihydroceramide => N-Acylsphingosine. Dihydroceramide + 2 Ferrocytochrome b5 + Oxygen + 2 H+ <=> N-Acylsphingosine + 2 Ferricytochrome b5 + 2 H2O (R06519, EC 1.14.19.17). Catalysed by sphingolipid 4-desaturase/C4-monooxygenase: 107002661.
(5) N-Acylsphingosine => Sphingosine. N-Acylsphingosine + H2O <=> Fatty acid + Sphingosine (R01494, EC 3.5.1.23). Catalysed by neutral ceramidase: 107014399, 107017075.

## Reaction sequence 2
(1) Sphingosine => Sphingosine 1-phosphate. Sphingosine + ATP <=> Sphingosine 1-phosphate + ADP (R01926, EC 2.7.1.91). Catalysed by sphingosine kinase: 107008754, 107012868.
(2) Sphingosine 1-phosphate => Ethanolamine phosphate. Sphingosine 1-phosphate <=> Ethanolamine phosphate + Hexadecenal (R06516, EC 4.1.2.27). Catalysed by sphinganine-1-phosphate aldolase: 107018522.

## Further reactions
  Dihydroceramide => Sphinganine. Dihydroceramide + H2O <=> Fatty acid + Sphinganine (R06518, EC 3.5.1.23). Catalysed by dihydroceramidase: 107019053, 107031739; neutral ceramidase: 107014399, 107017075.
  Sphinganine => Sphinganine 1-phosphate. ATP + Sphinganine <=> ADP + Sphinganine 1-phosphate (R02976, EC 2.7.1.91). Catalysed by sphingosine kinase: 107008754, 107012868.
  Sphinganine 1-phosphate => Ethanolamine phosphate. Sphinganine 1-phosphate <=> Ethanolamine phosphate + Hexadecanal (R02464, EC 4.1.2.27). Catalysed by sphinganine-1-phosphate aldolase: 107018522.
  Sphinganine => Phytosphingosine. Sphinganine + 2 Ferrocytochrome b5 + Oxygen + 2 H+ <=> Phytosphingosine + 2 Ferricytochrome b5 + H2O (R06525, EC 1.14.18.5). Catalysed by sphinganine C4-monooxygenase: 107001981, 107015659, 107018663.
  Phytoceramide => Phytosphingosine. Phytoceramide + H2O <=> Fatty acid + Phytosphingosine (R06528, EC 3.5.1.23). Catalysed by neutral ceramidase: 107014399, 107017075.
  Dihydroceramide => Phytoceramide. Dihydroceramide + 2 Ferrocytochrome b5 + Oxygen + 2 H+ <=> Phytoceramide + 2 Ferricytochrome b5 + H2O (R06526, EC 1.14.18.5). Catalysed by sphinganine C4-monooxygenase: 107001981, 107015659, 107018663.
  N-Acylsphingosine => Ceramide 1-phosphate. ATP + N-Acylsphingosine <=> ADP + Ceramide 1-phosphate (R01495, EC 2.7.1.138). Catalysed by ceramide kinase: 107018695.
  Digalactosylceramide => Galactosylceramide. Digalactosylceramide + H2O <=> Galactosylceramide + D-Galactose (R04019, EC 3.2.1.22). Catalysed by alpha-galactosidase: 107012552, 107015933, 107021283.
  Sphingosine => N-Acylsphingosine. Acyl-CoA + Sphingosine <=> CoA + N-Acylsphingosine (R01496, EC 2.3.1.291, 2.3.1.297). Catalysed by very-long-chain ceramide synthase: 107012235, 107014650, 107020389; ceramide synthase: 107013278.
  Glucosylceramide => N-Acylsphingosine. Glucosylceramide + H2O <=> D-Glucose + N-Acylsphingosine (R01498, EC 3.2.1.45). Catalysed by non-lysosomal glucosylceramidase: 107002832, 107007964, 107031372.
  Lactosylceramide => Glucosylceramide. Lactosylceramide + H2O <=> Glucosylceramide + D-Galactose (R03355, EC 3.2.1.23). Catalysed by beta-galactosidase: 107028581; beta-galactosidase: 107023295.
  Gangliotriaosylceramide-II3 sulfate => Lactosylceramide sulfate. Gangliotriaosylceramide-II3 sulfate + H2O <=> Lactosylceramide sulfate + N-Acetyl-D-galactosamine (R12963, EC 3.2.1.52). Catalysed by hexosaminidase: 107005002, 107014656, 107020636.
  Globoside => alpha-D-Galactosyl-(1->4)-beta-D-galactosyl-(1->4)-beta-D-glucosyl-(1<->1)-ceramide. alpha-D-Galactosyl-(1->4)-beta-D-galactosyl-(1->4)-beta-D-glucosyl-(1<->1)-ceramide + N-Acetyl-D-galactosamine <=> Globoside + H2O (R04184, EC 3.2.1.52). Catalysed by hexosaminidase: 107005002, 107014656, 107020636.
  alpha-D-Galactosyl-(1->4)-beta-D-galactosyl-(1->4)-beta-D-glucosyl-(1<->1)-ceramide => Lactosylceramide. alpha-D-Galactosyl-(1->4)-beta-D-galactosyl-(1->4)-beta-D-glucosyl-(1<->1)-ceramide + H2O <=> D-Galactose + Lactosylceramide (R03618, EC 3.2.1.22). Catalysed by alpha-galactosidase: 107012552, 107015933, 107021283.
  D-Galactosyl-N-acetyl-D-galactosaminyl-(N-acetylneuraminyl)-D-galactosyl-D-glucosylceramide => N-Acetyl-D-galactosaminyl-(N-acetylneuraminyl)-D-galactosyl-D-glucosylceramide. D-Galactosyl-N-acetyl-D-galactosaminyl-(N-acetylneuraminyl)-D-galactosyl-D-glucosylceramide + H2O <=> N-Acetyl-D-galactosaminyl-(N-acetylneuraminyl)-D-galactosyl-D-glucosylceramide + D-Galactose (R04633, EC 3.2.1.23). Catalysed by beta-galactosidase: 107023295.
  N-Acetyl-D-galactosaminyl-(N-acetylneuraminyl)-D-galactosyl-D-glucosylceramide => GM3. N-Acetyl-D-galactosaminyl-(N-acetylneuraminyl)-D-galactosyl-D-glucosylceramide + H2O <=> GM3 + N-Acetyl-D-galactosamine (R04586, EC 3.2.1.52). Catalysed by hexosaminidase: 107005002, 107014656, 107020636.
  GA1 => GA2. GA1 + H2O <=> GA2 + D-Galactose (R05112, EC 3.2.1.23). Catalysed by beta-galactosidase: 107023295.
  GA2 => Lactosylceramide. GA2 + H2O <=> Lactosylceramide + N-Acetyl-D-galactosamine (R03492, EC 3.2.1.52). Catalysed by hexosaminidase: 107005002, 107014656, 107020636.
  D-Glucosylsphingosine => Sphingosine. D-Glucosylsphingosine + H2O <=> D-Glucose + Sphingosine (R13178, EC 3.2.1.45). Catalysed by non-lysosomal glucosylceramidase: 107002832, 107007964, 107031372.

## Other genes on the map
  107002186: prosaposin-like isoform X1 [K12382]
  107029245: prosaposin-like [K12382]

## Compounds on the reference map, across all species
L-Serine; Palmitoyl-CoA; N-Acylsphingosine; Sphingosine; Ethanolamine phosphate; Sphingomyelin; Sphinganine; Sphinganine 1-phosphate; Glucosylceramide; Lactosylceramide; Psychosine; Galactosylceramide; 3-Dehydrosphinganine; Ceramide 1-phosphate; D-Glucosylsphingosine; Globoside; Lactosylceramide sulfate; Sphingosyl-phosphocholine; GM3; alpha-D-Galactosyl-(1->4)-beta-D-galactosyl-(1->4)-beta-D-glucosyl-(1<->1)-ceramide; N-Acetyl-D-galactosaminyl-(N-acetylneuraminyl)-D-galactosyl-D-glucosylceramide; D-Galactosyl-N-acetyl-D-galactosaminyl-(N-acetylneuraminyl)-D-galactosyl-D-glucosylceramide; Ceramide 2-aminoethylphosphonate; Ceramide phosphoethanolamine; Sphingosine 1-phosphate; Sulfatide; Digalactosylceramide; Digalactosylceramide sulfate; GM4; GA2; GA1; Dihydroceramide; Phytosphingosine; Phytoceramide; Gangliotriaosylceramide-II3 sulfate

Name of this pathway: Sphingolipid metabolism - Solanum pennellii
KEGG pathway spen00600
Class: Metabolism > Lipid metabolism

## Modules complete in this genome
  Sphingosine biosynthesis (M00099)
  Sphingosine degradation (M00100)
  Ceramide biosynthesis (M00094)

## Related pathways
  Glycine, serine and threonine metabolism; Glycosphingolipid biosynthesis - lacto and neolacto series; Glycosphingolipid biosynthesis - globo and isoglobo series; Glycosphingolipid biosynthesis - ganglio series
